Adenosylcobalamin biosynthesis in Pseudochrobactrum saccharolyticum

Class: Cofactor biosynthesis. Proteins placed by automatic annotation (unreviewed entries).

Sub-pathway: adenosylcobalamin from cob(II)yrinate a,c-diamide
Step 2 of 7: corrinoid adenosyltransferase (EC 2.5.1.17). Genes: HNQ68_001099 (A0A7W8EPQ4)
  2 cob(II)yrinate a,c diamide + reduced [electron-transfer flavoprotein] + 2 ATP = 2 adenosylcob(III)yrinate a,c-diamide + 2 triphosphate + oxidized [electron-transfer flavoprotein] + 3 H(+) [RHEA:11528]
  2 cob(II)alamin + reduced [electron-transfer flavoprotein] + 2 ATP = 2 adenosylcob(III)alamin + 2 triphosphate + oxidized [electron-transfer flavoprotein] + 3 H(+) [RHEA:28671]
